Photosynthesis > photophosphorylation > photosystem II > assembly and maintenance > Psb29 protein
Galdieria sulphuraria, MapMan bin assignment (Mercator4 X4, Ensembl Plants 39)

Identifier: 1.1.1.3.11
Parent bin: Photosynthesis > photophosphorylation > photosystem II > assembly and maintenance

Genes assigned to this bin (1):
- Gasu_60110 (thylakoid protein)
